Organism: Rivihabitans pingtungensis. Proteins placed by automatic annotation (unreviewed entries).

Sub-pathway: protoheme from protoporphyrin-IX
Step 1 of 1: protoporphyrin ferrochelatase (EC 4.98.1.1); coproporphyrin ferrochelatase (EC 4.99.1.9). Genes: hemH (DFR34_11717, A0A318KW44)
  heme b + 2 H(+) = protoporphyrin IX + Fe(2+) [RHEA:22584]
  Fe-coproporphyrin III + 2 H(+) = coproporphyrin III + Fe(2+) [RHEA:49572]

Not placed at a step:
Other members. Genes: DFR34_11365 (A0A318KQT7)

Pathway: protoheme biosynthesis (porphyrin-containing compound metabolism) in Rivihabitans pingtungensis.
